Inositol phosphate metabolism in Anoxybacillus flavithermus (strain DSM 21510 / WK1)
Subsystem of Path2Models BMID000000141714, a genome-scale metabolic model of Anoxybacillus flavithermus (strain DSM 21510 / WK1). It holds 5 reactions and 4 genes.
The model assigns no subsystems; reactions are grouped by the KEGG pathway of their KEGG reaction, so a group may be only a fragment of its pathway. Arrows are two-way because the pipeline did not curate directions.

- glycerone phosphate ⇌ D-glyceraldehyde 3-phosphate in the intracellular. D-glyceraldehyde-3-phosphate aldose-ketose-isomerase (EC 5.3.1.1), encoded by tpiA [Aflv_2516] or MetaCyc_GHEO_2605_MONOMER.
- H2O + 1D-myo-inositol 4-phosphate(2-) ⇌ myo-inositol + phosphate in the intracellular. 1D-myo-Inositol 4-phosphate phosphohydrolase (EC 3.1.3.25), encoded by AFLV_RS09830 [Aflv_1882].
- H2O + 1D-myo-inositol 3-phosphate(2-) ⇌ myo-inositol + phosphate in the intracellular. 1D-myo-Inositol 3-phosphate phosphohydrolase (EC 3.1.3.25), encoded by AFLV_RS09830 [Aflv_1882] or MetaCyc_GHEO_1953_MONOMER.
- H2O + 1D-myo-inositol 1-phosphate(2-) ⇌ myo-inositol + phosphate in the intracellular. 1D-myo-Inositol 1-phosphate phosphohydrolase (EC 3.1.3.25), encoded by AFLV_RS09830 [Aflv_1882] or MetaCyc_GHEO_1953_MONOMER.
- beta-D-glucose 6-phosphate(2-) ⇌ 1D-myo-inositol 3-phosphate(2-) in the intracellular. 1D-myo-inositol-3-phosphate lyase (isomerizing) (EC 5.5.1.4), no gene assigned.

Genes: tpiA, MetaCyc_GHEO_2605_MONOMER, AFLV_RS09830, MetaCyc_GHEO_1953_MONOMER